A KEGG organism pathway
Organism: Halioglobus maricola (Prokaryotes > Bacteria > other Gammaproteobacteria > Halioglobus)
The steps and any description are KEGG's general ones. This genome's genes are matched to them by orthology.

## Genes
- EY643_05950: 3'-5' exonuclease [K02342; EC 2.7.7.7]
- EY643_10010: DNA polymerase III subunit epsilon [K02342; EC 2.7.7.7]
- EY643_14000: DNA polymerase III subunit alpha [K02337; EC 2.7.7.7]
- EY643_11105: DNA polymerase III subunit gamma/tau [K02343; EC 2.7.7.7]
- EY643_09515: DNA polymerase III subunit delta' [K02341; EC 2.7.7.7]
- EY643_16050: DNA polymerase III subunit delta [K02340; EC 2.7.7.7]
- EY643_13370: DNA polymerase III subunit chi [K02339; EC 2.7.7.7]
- dnaN (EY643_00010): DNA polymerase III subunit beta [K02338; EC 2.7.7.7]
- dnaB (EY643_02740): replicative DNA helicase [K02314; EC 5.6.2.3]
- EY643_01615: DNA primase [K02316; EC 2.7.7.101]
- ssb (EY643_15780): single-stranded DNA-binding protein [K03111]
- EY643_10015: ribonuclease HI [K03469; EC 3.1.26.4]
- EY643_14005: ribonuclease HII [K03470; EC 3.1.26.4]
- polA (EY643_00185): DNA polymerase I [K02335; EC 2.7.7.7]
- ligA (EY643_10625): NAD-dependent DNA ligase LigA [K01972; EC 6.5.1.2]

This pathway is DNA replication - Halioglobus maricola.
KEGG pathway halc03030
Class: Genetic Information Processing > Replication and repair

A complex network of interacting proteins and enzymes is required for DNA replication. Generally, DNA replication follows a multistep enzymatic pathway. At the DNA replication fork, a DNA helicase (DnaB or MCM complex) precedes the DNA synthetic machinery and unwinds the duplex parental DNA in cooperation with the SSB or RPA. On the leading strand, replication occurs continuously in a 5 to 3 direction, whereas on the lagging strand, DNA replication occurs discontinuously by synthesis and joining of short Okazaki fragments. In prokaryotes, the leading strand replication apparatus consists of a DNA polymerase (pol III core), a sliding clamp (beta), and a clamp loader (gamma delta complex). The DNA primase (DnaG) is needed to form RNA primers. Normally, during replication of the lagging-strand DNA template, an RNA primer is removed either by an RNase H or by the 5 to 3 exonuclease activity of DNA pol I, and the DNA ligase joins the Okazaki fragments. In eukaryotes, three DNA polymerases (alpha, delta, and epsilon) have been identified. DNA primase forms a permanent complex with DNA polymerase alpha. PCNA and RFC function as a clamp and a clamp loader. FEN 1 and RNase H1 remove the RNA from the Okazaki fragments and DNA ligase I joins the DNA.
